A KEGG organism pathway
Organism: Chiloscyllium punctatum (brownbanded bambooshark) (Eukaryotes > Animals > other Vertebrates > Cartilaginous fishes)
The steps and any description are KEGG's general ones. This genome's genes are matched to them by orthology.

Reaction sequence 1
1) Uracil <=> 5,6-Dihydrouracil. 5,6-Dihydrouracil + NADP+ <=> Uracil + NADPH + H+ (R00978, EC 1.3.1.2). Catalysed by dihydropyrimidine dehydrogenase (NADP+): 140480044.
2) 5,6-Dihydrouracil <=> 3-Ureidopropionate. 5,6-Dihydrouracil + H2O <=> 3-Ureidopropionate (R02269, EC 3.5.2.2). Catalysed by dihydropyrimidinase: dpys (140477179).
3) 3-Ureidopropionate => beta-Alanine. 3-Ureidopropionate + H2O <=> beta-Alanine + CO2 + Ammonia (R00905, EC 3.5.1.6). Catalysed by beta-ureidopropionase: upb1 (140487767).
4) New starting compound: Thymine <=> (R)-5,6-Dihydrothymine. (R)-5,6-Dihydrothymine + NADP+ <=> Thymine + NADPH + H+ (R01415, EC 1.3.1.2). Catalysed by dihydropyrimidine dehydrogenase (NADP+): 140480044.
5) (R)-5,6-Dihydrothymine <=> (R)-3-Ureidoisobutyrate. (R)-5,6-Dihydrothymine + H2O <=> (R)-3-Ureidoisobutyrate (R03055, EC 3.5.2.2). Catalysed by dihydropyrimidinase: dpys.
6) (R)-3-Ureidoisobutyrate => (R)-3-Amino-2-methylpropanoate. (R)-3-Ureidoisobutyrate + H2O <=> (R)-3-Amino-2-methylpropanoate + CO2 + Ammonia (R04666, EC 3.5.1.6). Catalysed by beta-ureidopropionase: upb1.

Reaction sequence 2
1) UMP <=> UDP. ATP + UMP <=> ADP + UDP (R00158, EC 2.7.4.14). Catalysed by UMP-CMP kinase: cmpk1 (140479890).
2) UDP <=> UTP. ATP + UDP <=> ADP + UTP (R00156, EC 2.7.4.6). Catalysed by nucleoside-diphosphate kinase: 140474845.
3) UTP => CTP. ATP + UTP + Ammonia <=> ADP + Orthophosphate + CTP (R00571, EC 6.3.4.2). Catalysed by CTP synthase: ctps1b (140453382). Alternatively: ATP + UTP + L-Glutamine + H2O <=> ADP + Orthophosphate + CTP + L-Glutamate (R00573, EC 6.3.4.2). Catalysed by CTP synthase: ctps1b.
4) CTP <=> CDP. ATP + CDP <=> ADP + CTP (R00570, EC 2.7.4.6). Catalysed by nucleoside-diphosphate kinase: 140474845.

Reaction sequence 3 (genes listed for only part of it)
1) UDP => dUDP. dUDP + Thioredoxin disulfide + H2O <=> Thioredoxin + UDP (R02018, EC 1.17.4.1). Catalysed by ribonucleoside-diphosphate reductase subunit M1: rrm1 (140481072); ribonucleoside-diphosphate reductase subunit M2: rrm2l (140453574), rrm2 (140465829).
2) dUDP <=> dUTP. ATP + dUDP <=> ADP + dUTP (R02331, EC 2.7.4.6). Catalysed by nucleoside-diphosphate kinase: 140474845.
3) dUTP => dUMP. dUTP + H2O <=> dUMP + Diphosphate (R02100, EC 3.6.1.23). Catalysed by dUTP diphosphatase: 140458517.
4) dUMP => dTMP. Reaction R02101 or R06613. No gene is listed for this step.
5) dTMP => dTDP. ATP + dTMP <=> ADP + dTDP (R02094, EC 2.7.4.9). Catalysed by dTMP kinase: dtymk (140479167).
6) dTDP <=> dTTP. ATP + dTDP <=> ADP + dTTP (R02093, EC 2.7.4.6). Catalysed by nucleoside-diphosphate kinase: 140474845.

Reaction sequence 4
1) ADP => dADP. dADP + Thioredoxin disulfide + H2O <=> Thioredoxin + ADP (R02017, EC 1.17.4.1). Catalysed by ribonucleoside-diphosphate reductase subunit M1: rrm1; ribonucleoside-diphosphate reductase subunit M2: rrm2l, rrm2.
2) dADP => dATP. ATP + dADP <=> ADP + dATP (R01137, EC 2.7.4.6). Catalysed by nucleoside-diphosphate kinase: 140474845.
3) New starting compound: GDP => dGDP. dGDP + Thioredoxin disulfide + H2O <=> GDP + Thioredoxin (R02019, EC 1.17.4.1). Catalysed by ribonucleoside-diphosphate reductase subunit M1: rrm1; ribonucleoside-diphosphate reductase subunit M2: rrm2l, rrm2.
4) dGDP => dGTP. ATP + dGDP <=> ADP + dGTP (R01857, EC 2.7.4.6). Catalysed by nucleoside-diphosphate kinase: 140474845.
5) New starting compound: CDP => dCDP. dCDP + Thioredoxin disulfide + H2O <=> Thioredoxin + CDP (R02024, EC 1.17.4.1). Catalysed by ribonucleoside-diphosphate reductase subunit M1: rrm1; ribonucleoside-diphosphate reductase subunit M2: rrm2l, rrm2.
6) dCDP <=> dCTP. ATP + dCDP <=> ADP + dCTP (R02326, EC 2.7.4.6). Catalysed by nucleoside-diphosphate kinase: 140474845.
7) New starting compound: UDP => dUDP. Reaction R02018 (rrm1, rrm2l, rrm2), as in step 1 of reaction sequence 3.
8) dUDP <=> dUTP. Reaction R02331 (140474845), as in step 2 of reaction sequence 3.

Reaction sequence 5
1) L-Glutamine => Carbamoyl phosphate. 2 ATP + L-Glutamine + HCO3- + H2O <=> 2 ADP + Orthophosphate + L-Glutamate + Carbamoyl phosphate (R00575, EC 6.3.5.5). Catalysed by carbamoyl-phosphate synthase / aspartate carbamoyltransferase / dihydroorotase: cad (140463525).
2) Carbamoyl phosphate => N-Carbamoyl-L-aspartate. Carbamoyl phosphate + L-Aspartate <=> Orthophosphate + N-Carbamoyl-L-aspartate (R01397, EC 2.1.3.2). Catalysed by carbamoyl-phosphate synthase / aspartate carbamoyltransferase / dihydroorotase: cad.
3) N-Carbamoyl-L-aspartate <=> (S)-Dihydroorotate. (S)-Dihydroorotate + H2O <=> N-Carbamoyl-L-aspartate (R01993, EC 3.5.2.3). Catalysed by carbamoyl-phosphate synthase / aspartate carbamoyltransferase / dihydroorotase: cad.
4) (S)-Dihydroorotate <=> Orotate. (S)-Dihydroorotate + Quinone <=> Orotate + Hydroquinone (R01868, EC 1.3.5.2). Catalysed by dihydroorotate dehydrogenase: dhodh (140496378).
5) Orotate + 5-Phospho-alpha-D-ribose 1-diphosphate <=> Orotidine 5'-phosphate. Orotidine 5'-phosphate + Diphosphate <=> Orotate + 5-Phospho-alpha-D-ribose 1-diphosphate (R01870, EC 2.4.2.10). Catalysed by uridine monophosphate synthetase: umps (140482225).
6) Orotidine 5'-phosphate => UMP. Orotidine 5'-phosphate <=> UMP + CO2 (R00965, EC 4.1.1.23). Catalysed by uridine monophosphate synthetase: umps.

Further reactions
- UMP => Uridine. UMP + H2O <=> Uridine + Orthophosphate (R00963, EC 3.1.3.5). Catalysed by 5'-nucleotidase: 140479150; 5'-nucleotidase: nt5e (140483143).
- Uridine => UMP. ATP + Uridine <=> ADP + UMP (R00964, EC 2.7.1.48). Catalysed by uridine kinase: 140463549, 140468233.
- Uracil <=> Pseudouridine 5'-phosphate. Uracil + D-Ribose 5-phosphate <=> Pseudouridine 5'-phosphate + H2O (R01055, EC 4.2.1.70). Catalysed by pseudouridylate synthase / pseudouridine kinase: 140458131.
- Uridine => UMP. UTP + Uridine <=> UDP + UMP (R00967). Catalysed by uridine kinase: 140463549, 140468233.
- Uridine => UMP. GTP + Uridine <=> GDP + UMP (R00968, EC 2.7.1.48). Catalysed by uridine kinase: 140463549, 140468233.
- Uridine => UMP. ITP + Uridine <=> IDP + UMP (R00970). Catalysed by uridine kinase: 140463549, 140468233.
- Uridine => UMP. dGTP + Uridine <=> dGDP + UMP (R01880). Catalysed by uridine kinase: 140463549, 140468233.
- Uridine => UMP. dTTP + Uridine <=> dTDP + UMP (R02097). Catalysed by uridine kinase: 140463549, 140468233.
- Uridine => UMP. dCTP + Uridine <=> dCDP + UMP (R02327). Catalysed by uridine kinase: 140463549, 140468233.
- Uridine => UMP. dUTP + Uridine <=> dUDP + UMP (R02332). Catalysed by uridine kinase: 140463549, 140468233.
- UDP => UMP. UDP + H2O <=> UMP + Orthophosphate (R00155, EC 3.6.1.5, 3.6.1.6). Catalysed by apyrase: entpd1 (140463405), 140469281, entpd3 (140477302); ectonucleoside triphosphate diphosphohydrolase 5/6: entpd5a (140476106), entpd6 (140483221); soluble calcium-activated nucleotidase 1: 140464054; ectonucleoside triphosphate diphosphohydrolase 4: entpd4 (140459635).
- dUMP => dUDP. ATP + dUMP <=> ADP + dUDP (R02098, EC 2.7.4.9). Catalysed by dTMP kinase: dtymk.
- dUMP => Deoxyuridine. dUMP + H2O <=> Deoxyuridine + Orthophosphate (R02102, EC 3.1.3.5, 3.1.3.89). Catalysed by 5'-nucleotidase: 140479150; 5'-deoxynucleotidase: hddc2 (140462160); 5'-nucleotidase: nt5e.
- Deoxyuridine => dUMP. ATP + Deoxyuridine <=> ADP + dUMP (R02099, EC 2.7.1.21). Catalysed by thymidine kinase: tk1 (140464068), tk2 (140496278).
- Deoxyuridine <=> Uracil. Deoxyuridine + Orthophosphate <=> Uracil + 2-Deoxy-D-ribose 1-phosphate (R02484, EC 2.4.2.4). Catalysed by thymidine phosphorylase: tymp (140466927).
- dTMP => Thymidine. dTMP + H2O <=> Thymidine + Orthophosphate (R01569, EC 3.1.3.5, 3.1.3.89). Catalysed by 5'-nucleotidase: 140479150; 5'-deoxynucleotidase: hddc2; 5'-nucleotidase: nt5e.
- Thymidine => dTMP. ATP + Thymidine <=> ADP + dTMP (R01567, EC 2.7.1.21). Catalysed by thymidine kinase: tk1, tk2.
- Thymidine <=> Thymine + 2-Deoxy-D-ribose 1-phosphate. Thymidine + Orthophosphate <=> Thymine + 2-Deoxy-D-ribose 1-phosphate (R01570, EC 2.4.2.4). Catalysed by thymidine phosphorylase: tymp.
- dTDP => dTMP. dTDP + H2O <=> dTMP + Orthophosphate (R02092, EC 3.6.1.5). Catalysed by apyrase: entpd1, 140469281, entpd3.
- dTTP => dTDP. dTTP + H2O <=> dTDP + Orthophosphate (R02095, EC 3.6.1.5). Catalysed by apyrase: entpd1, 140469281, entpd3.
- dTTP => dTMP. dTTP + H2O <=> dTMP + Diphosphate (R11323, EC 3.6.1.9, 3.6.1.-). Catalysed by ectonucleotide pyrophosphatase/phosphodiesterase family member 1/3: 140462919, 140462927; putative bifunctional nucleoside triphosphate pyrophosphatase / methyltransferase: asmtl (140481157).
- UTP => UDP. UTP + H2O <=> UDP + Orthophosphate (R00159, EC 3.6.1.5). Catalysed by apyrase: entpd1, 140469281, entpd3.
- UTP => UMP. UTP + H2O <=> UMP + Diphosphate (R00662, EC 3.6.1.9, 3.6.1.-). Catalysed by ectonucleotide pyrophosphatase/phosphodiesterase family member 1/3: 140462919, 140462927; putative bifunctional nucleoside triphosphate pyrophosphatase / methyltransferase: asmtl.
- CTP => CMP. CTP + H2O <=> CMP + Diphosphate (R00515, EC 3.6.1.9, 3.6.1.-). Catalysed by ectonucleotide pyrophosphatase/phosphodiesterase family member 1/3: 140462919, 140462927; putative bifunctional nucleoside triphosphate pyrophosphatase / methyltransferase: asmtl.
- Cytidine => CMP. ATP + Cytidine <=> ADP + CMP (R00513, EC 2.7.1.48). Catalysed by uridine kinase: 140463549, 140468233.
- CMP => Cytidine. CMP + H2O <=> Cytidine + Orthophosphate (R00511, EC 3.1.3.5). Catalysed by 5'-nucleotidase: 140479150; 5'-nucleotidase: nt5e.
- Cytidine => CMP. UTP + Cytidine <=> UDP + CMP (R00516). Catalysed by uridine kinase: 140463549, 140468233.
- CMP <=> CDP. ATP + CMP <=> ADP + CDP (R00512, EC 2.7.4.14). Catalysed by UMP-CMP kinase: cmpk1.
- CDP => CMP. CDP + H2O <=> CMP + Orthophosphate (R00514, EC 3.6.1.5). Catalysed by apyrase: entpd1, 140469281, entpd3.
- dCMP => dUMP. dCMP + H2O <=> dUMP + Ammonia (R01663, EC 3.5.4.12). Catalysed by dCMP deaminase: dctd (140495686).
- dCMP => Deoxycytidine. dCMP + H2O <=> Deoxycytidine + Orthophosphate (R01664, EC 3.1.3.5, 3.1.3.89). Catalysed by 5'-nucleotidase: 140479150; 5'-deoxynucleotidase: hddc2; 5'-nucleotidase: nt5e.
- Deoxycytidine => dCMP. ATP + Deoxycytidine <=> ADP + dCMP (R01666, EC 2.7.1.74). Catalysed by deoxycitidine/deoxyadenosine/deoxyguanosine kinase: 140485464.
- dCMP <=> dCDP. ATP + dCMP <=> ADP + dCDP (R01665, EC 2.7.4.14). Catalysed by UMP-CMP kinase: cmpk1.
- 2'-Deoxy-5-hydroxymethylcytidine-5'-diphosphate => 2'-Deoxy-5-hydroxymethylcytidine-5'-triphosphate. 2'-Deoxy-5-hydroxymethylcytidine-5'-diphosphate + ATP <=> 2'-Deoxy-5-hydroxymethylcytidine-5'-triphosphate + ADP (R00139, EC 2.7.4.6). Catalysed by nucleoside-diphosphate kinase: 140474845.
- Deoxycytidine => Deoxyuridine. Deoxycytidine + H2O <=> Deoxyuridine + Ammonia (R02485, EC 3.5.4.5). Catalysed by cytidine deaminase: 140489432.
- Cytidine => CMP. GTP + Cytidine <=> GDP + CMP (R00517, EC 2.7.1.48). Catalysed by uridine kinase: 140463549, 140468233.
- Cytidine => CMP. dATP + Cytidine <=> dADP + CMP (R01548). Catalysed by uridine kinase: 140463549, 140468233.
- Cytidine => Uridine. Cytidine + H2O <=> Uridine + Ammonia (R01878, EC 3.5.4.5). Catalysed by cytidine deaminase: 140489432.
- Cytidine => CMP. dGTP + Cytidine <=> dGDP + CMP (R02091). Catalysed by uridine kinase: 140463549, 140468233.
- Cytidine => CMP. dCTP + Cytidine <=> dCDP + CMP (R02371). Catalysed by uridine kinase: 140463549, 140468233.
- Cytidine => CMP. dUTP + Cytidine <=> dUDP + CMP (R02372). Catalysed by uridine kinase: 140463549, 140468233.
- CTP => CDP. CTP + H2O <=> CDP + Orthophosphate (R00569, EC 3.6.1.5). Catalysed by apyrase: entpd1, 140469281, entpd3.
- P1,P4-Bis(5'-uridyl) tetraphosphate => UTP. P1,P4-Bis(5'-uridyl) tetraphosphate + H2O <=> UTP + UMP (R00969, EC 3.6.1.17). Catalysed by bis(5'-nucleosidyl)-tetraphosphatase: nudt2 (140478976).
- Pseudouridine => Pseudouridine 5'-phosphate. ATP + Pseudouridine <=> ADP + Pseudouridine 5'-phosphate (R03315, EC 2.7.1.83). Catalysed by pseudouridylate synthase / pseudouridine kinase: 140458131.

Name of this pathway: Pyrimidine metabolism - Chiloscyllium punctatum (brownbanded bambooshark)
KEGG pathway cpun00240
Class: Metabolism > Nucleotide metabolism

Modules complete in this genome
- Pyrimidine degradation, uracil => beta-alanine, thymine => 3-aminoisobutanoate (M00046)
- Pyrimidine ribonucleotide biosynthesis, UMP => UDP/UTP,CDP/CTP (M00052)
- Deoxyribonucleotide biosynthesis, ADP/GDP/CDP/UDP => dATP/dGTP/dCTP/dUTP (M00053)
- Pyrimidine deoxyribonucleotide biosynthesis, UDP => dTTP (M00938)
